Prephenate biosynthesis in Bythopirellula polymerisocia

Class: Metabolic intermediate biosynthesis. Proteins placed by automatic annotation (unreviewed entries).

Sub-pathway: prephenate from chorismate
Step 1 of 1: chorismate mutase (EC 5.4.99.5); prephenate dehydratase (EC 4.2.1.51). Genes: pheA (Pla144_29020, A0A5C6CMS6)
  chorismate = prephenate [RHEA:13897]
  prephenate + H(+) = 3-phenylpyruvate + CO2 + H2O [RHEA:21648]
